Carbohydrate-active enzymes of one genome, by CAZy family (locus or protein name [GenBank protein]).
Glycoside Hydrolases (GH) in 541 proteins; GlycosylTransferases (GT) in 659 proteins; Polysaccharide Lyases (PL) in 40 proteins; Carbohydrate Esterases (CE) in 86 proteins; Auxiliary Activitys (AA) in 88 proteins; Carbohydrate-Binding Modules (CBM) in 125 proteins

GT4
  OLC1_LOCUS13805 (fragment) [CAI9105015.1]
  OLC1_LOCUS18398 (fragment) [CAI9110843.1]
  OLC1_LOCUS13805 [CAI9105014.1]
  OLC1_LOCUS18001 [CAI9110323.1]
  OLC1_LOCUS18398 [CAI9110842.1]
  OLC1_LOCUS14097 [CAI9105389.1]
  OLC1_LOCUS15307 [CAI9106866.1]
  OLC1_LOCUS20345 [CAI9113306.1]
  OLC1_LOCUS20937 (fragment) [CAI9114082.1]
  OLC1_LOCUS21138 [CAI9114356.1]
  OLC1_LOCUS20937 [CAI9114081.1]
  OLC1_LOCUS10602 [CAI9100886.1]
  OLC1_LOCUS8039 [CAI9097599.1]
  OLC1_LOCUS4274 [CAI9092674.1]
  OLC1_LOCUS4274 [CAI9092675.1]
  OLC1_LOCUS1309 [CAI9088822.1]
  OLC1_LOCUS7876 [CAI9097375.1]
  OLC1_LOCUS11260 [CAI9101738.1]
  OLC1_LOCUS23685 [CAI9117657.1]
  OLC1_LOCUS8039 [CAI9097600.1]
  OLC1_LOCUS8620 [CAI9098405.1]
  OLC1_LOCUS8039 (fragment) [CAI9097601.1]
  OLC1_LOCUS3337 [CAI9091401.1]
  OLC1_LOCUS1309 [CAI9088824.1]
  OLC1_LOCUS1309 [CAI9088825.1]
  OLC1_LOCUS8620 (fragment) [CAI9098406.1]
  OLC1_LOCUS10602 (fragment) [CAI9100887.1]
  OLC1_LOCUS732 [CAI9088077.1]
  OLC1_LOCUS1309 [CAI9088823.1]
  OLC1_LOCUS5980 [CAI9094899.1]
  OLC1_LOCUS23685 [CAI9117658.1]
GT5
  OLC1_LOCUS17540 [CAI9109714.1]
  OLC1_LOCUS9099 [CAI9099003.1]
  OLC1_LOCUS9099 (fragment) [CAI9099004.1]
  OLC1_LOCUS4783 [CAI9093345.1]
  OLC1_LOCUS4203 [CAI9092571.1]
  OLC1_LOCUS4210 (fragment) [CAI9092579.1]
  OLC1_LOCUS632 [CAI9087927.1]
GT8
  OLC1_LOCUS17613 [CAI9109812.1]
  OLC1_LOCUS16970 [CAI9108988.1]
  OLC1_LOCUS14079 [CAI9105362.1]
  OLC1_LOCUS16597 (fragment) [CAI9108520.1]
  OLC1_LOCUS15450 (fragment) [CAI9107055.1]
  OLC1_LOCUS17709 (fragment) [CAI9109941.1]
  OLC1_LOCUS17440 [CAI9109577.1]
  OLC1_LOCUS17772 [CAI9110018.1]
  OLC1_LOCUS15714 [CAI9107385.1]
  OLC1_LOCUS16970 [CAI9108989.1]
  OLC1_LOCUS17709 [CAI9109940.1]
  OLC1_LOCUS17613 [CAI9109810.1]
  OLC1_LOCUS15955 [CAI9107707.1]
  OLC1_LOCUS16116 [CAI9107928.1]
  OLC1_LOCUS17613 (fragment) [CAI9109811.1]
  OLC1_LOCUS22898 [CAI9116660.1]
  OLC1_LOCUS19026 [CAI9111700.1]
  OLC1_LOCUS22124 [CAI9115639.1]
  OLC1_LOCUS1845 [CAI9089512.1]
  OLC1_LOCUS6701 [CAI9095810.1]
  OLC1_LOCUS4481 [CAI9092934.1]
  OLC1_LOCUS12636 [CAI9103484.1]
  OLC1_LOCUS4378 [CAI9092805.1]
  OLC1_LOCUS11196 [CAI9101647.1]
  OLC1_LOCUS11616 [CAI9102233.1]
  OLC1_LOCUS9646 (fragment) [CAI9099679.1]
  OLC1_LOCUS11196 [CAI9101648.1]
  OLC1_LOCUS7076 (fragment) [CAI9096285.1]
  OLC1_LOCUS1499 [CAI9089080.1]
  OLC1_LOCUS7711 [CAI9097135.1]
  OLC1_LOCUS1822 (fragment) [CAI9089487.1]
  OLC1_LOCUS24464 [CAI9118646.1]
  OLC1_LOCUS15 [CAI9087099.1]
  OLC1_LOCUS3395 [CAI9091476.1]
  OLC1_LOCUS7711 [CAI9097136.1]
  OLC1_LOCUS12721 [CAI9103592.1]
  OLC1_LOCUS5981 (fragment) [CAI9094900.1]
  OLC1_LOCUS1080 [CAI9088511.1]
  OLC1_LOCUS9646 [CAI9099678.1]
  OLC1_LOCUS11617 [CAI9102234.1]
  OLC1_LOCUS3395 [CAI9091477.1]
  OLC1_LOCUS23928 (fragment) [CAI9117945.1]
  OLC1_LOCUS7711 [CAI9097137.1]
  OLC1_LOCUS12720 [CAI9103591.1]
  OLC1_LOCUS7711 [CAI9097134.1]
GT10
  OLC1_LOCUS21462 [CAI9114823.1]
  OLC1_LOCUS11399 [CAI9101941.1]
GT13
  OLC1_LOCUS13678 [CAI9104839.1]
GT14
  OLC1_LOCUS17466 [CAI9109610.1]
  OLC1_LOCUS19135 [CAI9111836.1]
  OLC1_LOCUS19135 [CAI9111835.1]
  OLC1_LOCUS8484 [CAI9098208.1]
  OLC1_LOCUS7409 (fragment) [CAI9096725.1]
  OLC1_LOCUS1191 (fragment) [CAI9088670.1]
  OLC1_LOCUS1190 [CAI9088669.1]
  OLC1_LOCUS9395 [CAI9099359.1]
  OLC1_LOCUS10054 [CAI9100152.1]
  OLC1_LOCUS1839 [CAI9089506.1]
  OLC1_LOCUS7408 (fragment) [CAI9096724.1]
  OLC1_LOCUS647 [CAI9087948.1]
  OLC1_LOCUS23902 [CAI9117914.1]
  OLC1_LOCUS1192 [CAI9088671.1]
  OLC1_LOCUS1188 [CAI9088667.1]
GT16
  OLC1_LOCUS6409 (fragment) [CAI9095431.1]
GT17
  OLC1_LOCUS17124 (fragment) [CAI9109178.1]
  OLC1_LOCUS18628 [CAI9111135.1]
  OLC1_LOCUS10565 [CAI9100835.1]
  OLC1_LOCUS4550 [CAI9093028.1]
  OLC1_LOCUS10565 [CAI9100836.1]
GT19
  OLC1_LOCUS14849 [CAI9106340.1]
GT20
  OLC1_LOCUS8837 (fragment) [CAI9098680.1]
  OLC1_LOCUS1567 (fragment) [CAI9089164.1]
  OLC1_LOCUS8837 [CAI9098679.1]
  OLC1_LOCUS6320 [CAI9095315.1]
  OLC1_LOCUS1346 [CAI9088880.1]
  OLC1_LOCUS598 [CAI9087885.1]
  OLC1_LOCUS556 (fragment) [CAI9087832.1]
  OLC1_LOCUS4437 [CAI9092875.1]
  OLC1_LOCUS7457 (fragment) [CAI9096792.1]
  OLC1_LOCUS1567 [CAI9089163.1]
  OLC1_LOCUS7457 [CAI9096791.1]
GT21
  OLC1_LOCUS10269 [CAI9100441.1]
  OLC1_LOCUS10269 [CAI9100443.1]
  OLC1_LOCUS10269 [CAI9100442.1]
GT22
  OLC1_LOCUS16507 [CAI9108412.1]
  OLC1_LOCUS12068 [CAI9102775.1]
  OLC1_LOCUS10865 (fragment) [CAI9101220.1]
  OLC1_LOCUS1286 (fragment) [CAI9088795.1]
  OLC1_LOCUS1286 [CAI9088794.1]
  OLC1_LOCUS1286 (fragment) [CAI9088796.1]
GT24
  OLC1_LOCUS12901 [CAI9103836.1]
GT28
  OLC1_LOCUS5810 [CAI9094702.1]
  OLC1_LOCUS10586 (fragment) [CAI9100864.1]
  OLC1_LOCUS10586 (fragment) [CAI9100863.1]
  OLC1_LOCUS10586 [CAI9100862.1]
GT29
  OLC1_LOCUS14268 [CAI9105608.1]
  OLC1_LOCUS18957 (fragment) [CAI9111603.1]
  OLC1_LOCUS14268 [CAI9105609.1]
  OLC1_LOCUS18957 [CAI9111602.1]
  OLC1_LOCUS18957 (fragment) [CAI9111604.1]
  OLC1_LOCUS20239 [CAI9113184.1]
GT30
  OLC1_LOCUS8221 (fragment) [CAI9097847.1]
  OLC1_LOCUS8221 [CAI9097846.1]
GT31
  OLC1_LOCUS14815 [CAI9106296.1]
  OLC1_LOCUS14811 [CAI9106291.1]
  OLC1_LOCUS13978 [CAI9105239.1]
  OLC1_LOCUS14814 [CAI9106295.1]
  OLC1_LOCUS18000 [CAI9110322.1]
  OLC1_LOCUS14817 (fragment) [CAI9106299.1]
  OLC1_LOCUS16745 [CAI9108711.1]
  OLC1_LOCUS14817 [CAI9106298.1]
  OLC1_LOCUS16745 [CAI9108712.1]
  OLC1_LOCUS16055 [CAI9107853.1]
  OLC1_LOCUS14810 [CAI9106290.1]
  OLC1_LOCUS16056 [CAI9107855.1]
  OLC1_LOCUS16055 [CAI9107852.1]
  OLC1_LOCUS16055 [CAI9107854.1]
  OLC1_LOCUS14816 [CAI9106297.1]
  OLC1_LOCUS19606 (fragment) [CAI9112397.1]
  OLC1_LOCUS19915 [CAI9112792.1]
  OLC1_LOCUS21346 [CAI9114667.1]
  OLC1_LOCUS19916 [CAI9112793.1]
  OLC1_LOCUS19606 [CAI9112396.1]
  OLC1_LOCUS21346 (fragment) [CAI9114668.1]
  OLC1_LOCUS19914 [CAI9112791.1]
  OLC1_LOCUS4342 [CAI9092760.1]
  OLC1_LOCUS2499 [CAI9090319.1]
  OLC1_LOCUS5452 [CAI9094238.1]
  OLC1_LOCUS4145 [CAI9092490.1]
  OLC1_LOCUS2451 (fragment) [CAI9090260.1]
  OLC1_LOCUS947 [CAI9088351.1]
  OLC1_LOCUS4270 [CAI9092666.1]
  OLC1_LOCUS24795 [CAI9119050.1]
  OLC1_LOCUS4270 [CAI9092667.1]
  OLC1_LOCUS8532 [CAI9098276.1]
  OLC1_LOCUS13515 [CAI9104620.1]
  OLC1_LOCUS13515 [CAI9104619.1]
  OLC1_LOCUS2498 [CAI9090318.1]
  OLC1_LOCUS1995 [CAI9089698.1]
  OLC1_LOCUS8704 [CAI9098519.1]
  OLC1_LOCUS4040 [CAI9092353.1]
  OLC1_LOCUS4780 [CAI9093342.1]
  OLC1_LOCUS1281 [CAI9088787.1]
  OLC1_LOCUS7311 [CAI9096590.1]
  OLC1_LOCUS11445 (fragment) [CAI9101996.1]
  OLC1_LOCUS13516 [CAI9104621.1]
  OLC1_LOCUS5371 [CAI9094133.1]
  OLC1_LOCUS4342 (fragment) [CAI9092761.1]
GT32
  OLC1_LOCUS325 [CAI9087512.1]
  OLC1_LOCUS7842 [CAI9097327.1]
  OLC1_LOCUS7843 [CAI9097328.1]
GT33
  OLC1_LOCUS1407 [CAI9088956.1]
GT34
  OLC1_LOCUS18709 [CAI9111252.1]
  OLC1_LOCUS18708 [CAI9111251.1]
  OLC1_LOCUS18712 [CAI9111255.1]
  OLC1_LOCUS19318 [CAI9112054.1]
  OLC1_LOCUS20190 [CAI9113129.1]
  OLC1_LOCUS22823 [CAI9116559.1]
  OLC1_LOCUS24582 [CAI9118794.1]
GT35
  OLC1_LOCUS15342 [CAI9106908.1]
  OLC1_LOCUS17610 [CAI9109807.1]
  OLC1_LOCUS240 [CAI9087396.1]
GT37
  OLC1_LOCUS19350 [CAI9112096.1]
  OLC1_LOCUS19351 [CAI9112097.1]
  OLC1_LOCUS19344 [CAI9112089.1]
  OLC1_LOCUS19356 [CAI9112101.1]
  OLC1_LOCUS19342 [CAI9112086.1]
  OLC1_LOCUS19341 [CAI9112085.1]
  OLC1_LOCUS19346 [CAI9112091.1]
  OLC1_LOCUS19346 [CAI9112092.1]
  OLC1_LOCUS19354 [CAI9112100.1]
GT37+GT37
  OLC1_LOCUS19343 [CAI9112087.1]
  OLC1_LOCUS19343 [CAI9112088.1]
GT41
  OLC1_LOCUS23545 [CAI9117494.1]
  OLC1_LOCUS8106 [CAI9097679.1]
GT43
  OLC1_LOCUS17924 [CAI9110219.1]
  OLC1_LOCUS22462 (fragment) [CAI9116076.1]
  OLC1_LOCUS22462 (fragment) [CAI9116075.1]
  OLC1_LOCUS22461 (fragment) [CAI9116074.1]
  OLC1_LOCUS8381 [CAI9098068.1]
  OLC1_LOCUS4903 (fragment) [CAI9093513.1]
GT47
  OLC1_LOCUS18781 (fragment) [CAI9111347.1]
  OLC1_LOCUS18824 [CAI9111419.1]
  OLC1_LOCUS15830 [CAI9107538.1]
  OLC1_LOCUS18824 [CAI9111417.1]
  OLC1_LOCUS18774 (fragment) [CAI9111341.1]
  OLC1_LOCUS18824 (fragment) [CAI9111418.1]
  OLC1_LOCUS16729 [CAI9108693.1]
  OLC1_LOCUS18775 (fragment) [CAI9111342.1]
  OLC1_LOCUS13776 [CAI9104975.1]
  OLC1_LOCUS22105 [CAI9115611.1]
  OLC1_LOCUS19381 [CAI9112133.1]
  OLC1_LOCUS20702 [CAI9113760.1]
  OLC1_LOCUS19037 (fragment) [CAI9111714.1]
  OLC1_LOCUS2695 [CAI9090562.1]
  OLC1_LOCUS12220 [CAI9102977.1]
  OLC1_LOCUS5304 [CAI9094035.1]
  OLC1_LOCUS4917 (fragment) [CAI9093532.1]
  OLC1_LOCUS10247 [CAI9100414.1]
  OLC1_LOCUS536 [CAI9087805.1]
  OLC1_LOCUS2040 [CAI9089757.1]
  OLC1_LOCUS10606 [CAI9100893.1]
  OLC1_LOCUS3463 [CAI9091569.1]
  OLC1_LOCUS10248 [CAI9100416.1]
  OLC1_LOCUS536 [CAI9087806.1]
  OLC1_LOCUS5580 (fragment) [CAI9094413.1]
  OLC1_LOCUS10246 (fragment) [CAI9100413.1]
  OLC1_LOCUS2189 (fragment) [CAI9089932.1]
  OLC1_LOCUS2195 (fragment) [CAI9089938.1]
  OLC1_LOCUS516 [CAI9087777.1]
  OLC1_LOCUS9956 [CAI9100041.1]
  OLC1_LOCUS517 (fragment) [CAI9087778.1]
  OLC1_LOCUS5099 [CAI9093771.1]
  OLC1_LOCUS3866 (fragment) [CAI9092113.1]
  OLC1_LOCUS4919 (fragment) [CAI9093534.1]
  OLC1_LOCUS10247 [CAI9100415.1]
  OLC1_LOCUS10606 [CAI9100892.1]
  OLC1_LOCUS6649 [CAI9095744.1]
  OLC1_LOCUS10245 [CAI9100412.1]
  OLC1_LOCUS2046 [CAI9089765.1]
  OLC1_LOCUS4767 [CAI9093323.1]
  OLC1_LOCUS9956 [CAI9100042.1]
  OLC1_LOCUS5304 [CAI9094034.1]
  OLC1_LOCUS4693 [CAI9093222.1]
  OLC1_LOCUS2046 [CAI9089766.1]
  OLC1_LOCUS2193 (fragment) [CAI9089936.1]
GT47+GT47
  OLC1_LOCUS4918 [CAI9093533.1]
GT47+GT47+GT47
  OLC1_LOCUS7976 (fragment) [CAI9097509.1]
GT48
  OLC1_LOCUS15142 [CAI9106678.1]
  OLC1_LOCUS16893 [CAI9108896.1]
  OLC1_LOCUS15148 [CAI9106685.1]
  OLC1_LOCUS20083 [CAI9112991.1]
  OLC1_LOCUS5847 (fragment) [CAI9094744.1]
  OLC1_LOCUS283 [CAI9087448.1]
  OLC1_LOCUS12449 [CAI9103237.1]
  OLC1_LOCUS1753 [CAI9089404.1]
  OLC1_LOCUS1378 [CAI9088922.1]
  OLC1_LOCUS1457 [CAI9089021.1]
  OLC1_LOCUS5848 (fragment) [CAI9094745.1]
GT50
  OLC1_LOCUS16742 [CAI9108706.1]
  OLC1_LOCUS16742 [CAI9108707.1]
GT57
  OLC1_LOCUS18284 [CAI9110690.1]
  OLC1_LOCUS11513 [CAI9102092.1]
GT58
  OLC1_LOCUS13727 [CAI9104914.1]
GT59
  OLC1_LOCUS8497 (fragment) [CAI9098223.1]
GT61
  OLC1_LOCUS20490 [CAI9113482.1]
  OLC1_LOCUS9816 [CAI9099878.1]
  OLC1_LOCUS9815 [CAI9099877.1]
  OLC1_LOCUS9833 (fragment) [CAI9099898.1]
  OLC1_LOCUS899 [CAI9088293.1]
  OLC1_LOCUS967 [CAI9088376.1]
  OLC1_LOCUS7423 [CAI9096747.1]
  OLC1_LOCUS9816 [CAI9099879.1]
GT61+GT61
  OLC1_LOCUS20491 [CAI9113483.1]
GT64
  OLC1_LOCUS3888 [CAI9092146.1]
  OLC1_LOCUS3533 [CAI9091657.1]
  OLC1_LOCUS5321 [CAI9094056.1]
  OLC1_LOCUS3533 (fragment) [CAI9091658.1]
  OLC1_LOCUS3888 (fragment) [CAI9092147.1]
  OLC1_LOCUS3533 [CAI9091656.1]
GT66
  OLC1_LOCUS20376 [CAI9113341.1]
  OLC1_LOCUS10252 [CAI9100422.1]
  OLC1_LOCUS10252 [CAI9100421.1]
GT75
  OLC1_LOCUS17669 [CAI9109885.1]
  OLC1_LOCUS19031 (fragment) [CAI9111708.1]
  OLC1_LOCUS19031 [CAI9111707.1]
  OLC1_LOCUS9861 [CAI9099933.1]
  OLC1_LOCUS2974 [CAI9090925.1]
  OLC1_LOCUS7194 [CAI9096436.1]
GT76
  OLC1_LOCUS15227 [CAI9106780.1]
GT77
  OLC1_LOCUS22923 [CAI9116696.1]
  OLC1_LOCUS22923 [CAI9116697.1]
  OLC1_LOCUS13399 [CAI9104477.1]
  OLC1_LOCUS7495 [CAI9096840.1]
  OLC1_LOCUS11490 [CAI9102059.1]
  OLC1_LOCUS9478 [CAI9099460.1]
  OLC1_LOCUS11494 [CAI9102064.1]
  OLC1_LOCUS4540 [CAI9093016.1]
  OLC1_LOCUS6039 [CAI9094971.1]
  OLC1_LOCUS9479 [CAI9099462.1]
  OLC1_LOCUS11996 [CAI9102685.1]
  OLC1_LOCUS6727 (fragment) [CAI9095839.1]
  OLC1_LOCUS11488 (fragment) [CAI9102057.1]
  OLC1_LOCUS6488 [CAI9095542.1]
  OLC1_LOCUS6039 [CAI9094970.1]
  OLC1_LOCUS11494 [CAI9102065.1]
  OLC1_LOCUS9478 [CAI9099461.1]
  OLC1_LOCUS11492 [CAI9102062.1]
  OLC1_LOCUS6488 [CAI9095543.1]
  OLC1_LOCUS11490 (fragment) [CAI9102060.1]
  OLC1_LOCUS11493 (fragment) [CAI9102063.1]
GT95
  OLC1_LOCUS14795 [CAI9106269.1]
  OLC1_LOCUS14723 [CAI9106172.1]
  OLC1_LOCUS14723 [CAI9106173.1]
  OLC1_LOCUS14723 (fragment) [CAI9106175.1]
  OLC1_LOCUS14723 [CAI9106174.1]
  OLC1_LOCUS4258 [CAI9092647.1]
GT96+GT96
  OLC1_LOCUS18898 [CAI9111517.1]
  OLC1_LOCUS18898 [CAI9111518.1]
GT106
  OLC1_LOCUS18849 [CAI9111452.1]
  OLC1_LOCUS17693 [CAI9109919.1]
  OLC1_LOCUS18849 (fragment) [CAI9111453.1]
  OLC1_LOCUS16878 [CAI9108878.1]
  OLC1_LOCUS17693 (fragment) [CAI9109920.1]
  OLC1_LOCUS21263 (fragment) [CAI9114542.1]
  OLC1_LOCUS22596 [CAI9116242.1]
  OLC1_LOCUS22596 (fragment) [CAI9116246.1]
  OLC1_LOCUS21497 (fragment) [CAI9114865.1]
  OLC1_LOCUS23195 [CAI9117075.1]
  OLC1_LOCUS22026 (fragment) [CAI9115508.1]
  OLC1_LOCUS22596 (fragment) [CAI9116245.1]
  OLC1_LOCUS21497 [CAI9114864.1]
  OLC1_LOCUS20882 (fragment) [CAI9114006.1]
  OLC1_LOCUS20882 (fragment) [CAI9114008.1]
  OLC1_LOCUS22596 (fragment) [CAI9116244.1]
  OLC1_LOCUS20408 [CAI9113382.1]
  OLC1_LOCUS22596 [CAI9116243.1]
  OLC1_LOCUS22026 [CAI9115507.1]
  OLC1_LOCUS22521 [CAI9116151.1]
  OLC1_LOCUS20882 [CAI9114007.1]
  OLC1_LOCUS12404 [CAI9103186.1]
  OLC1_LOCUS6676 [CAI9095782.1]
  OLC1_LOCUS13133 (fragment) [CAI9104145.1]
  OLC1_LOCUS1875 [CAI9089546.1]
  OLC1_LOCUS9341 [CAI9099289.1]
  OLC1_LOCUS6844 [CAI9095988.1]
  OLC1_LOCUS12404 (fragment) [CAI9103187.1]
  OLC1_LOCUS13133 (fragment) [CAI9104146.1]
  OLC1_LOCUS120 [CAI9087250.1]
  OLC1_LOCUS4564 [CAI9093045.1]
  OLC1_LOCUS8597 [CAI9098371.1]
  OLC1_LOCUS7279 [CAI9096551.1]
  OLC1_LOCUS10470 [CAI9100712.1]
  OLC1_LOCUS8597 (fragment) [CAI9098372.1]
  OLC1_LOCUS23707 [CAI9117683.1]
GT116
  OLC1_LOCUS17841 [CAI9110104.1]
  OLC1_LOCUS17841 [CAI9110102.1]
  OLC1_LOCUS17841 (fragment) [CAI9110103.1]
  OLC1_LOCUS14484 [CAI9105882.1]
  OLC1_LOCUS21394 [CAI9114733.1]
  OLC1_LOCUS21394 [CAI9114732.1]
  OLC1_LOCUS22885 [CAI9116642.1]
  OLC1_LOCUS8778 [CAI9098612.1]
  OLC1_LOCUS280 [CAI9087443.1]
  OLC1_LOCUS12217 [CAI9102971.1]
  OLC1_LOCUS8778 (fragment) [CAI9098611.1]
  OLC1_LOCUS1185 [CAI9088661.1]
  OLC1_LOCUS12217 (fragment) [CAI9102972.1]
  OLC1_LOCUS280 [CAI9087442.1]
  OLC1_LOCUS1185 [CAI9088662.1]
  OLC1_LOCUS280 [CAI9087441.1]
  OLC1_LOCUS280 [CAI9087444.1]
  OLC1_LOCUS12217 [CAI9102970.1]
  OLC1_LOCUS12217 [CAI9102969.1]
GTnc
  OLC1_LOCUS18897 [CAI9111516.1]
  OLC1_LOCUS18260 [CAI9110661.1]
  OLC1_LOCUS23217 [CAI9117107.1]
  OLC1_LOCUS23217 [CAI9117108.1]
  OLC1_LOCUS5589 (fragment) [CAI9094423.1]
  OLC1_LOCUS10852 [CAI9101205.1]
  OLC1_LOCUS4984 [CAI9093622.1]
  OLC1_LOCUS4368 [CAI9092794.1]
PL1
  OLC1_LOCUS15786 [CAI9107477.1]
  OLC1_LOCUS17483 [CAI9109631.1]
  OLC1_LOCUS18646 [CAI9111162.1]
  OLC1_LOCUS17482 [CAI9109630.1]
  OLC1_LOCUS19505 [CAI9112277.1]
  OLC1_LOCUS21086 [CAI9114282.1]
  OLC1_LOCUS20028 [CAI9112927.1]
  OLC1_LOCUS4305 [CAI9092714.1]
  OLC1_LOCUS8288 [CAI9097939.1]
  OLC1_LOCUS4758 [CAI9093310.1]
  OLC1_LOCUS8440 [CAI9098145.1]
  OLC1_LOCUS23882 (fragment) [CAI9117893.1]
  OLC1_LOCUS3439 [CAI9091532.1]
  OLC1_LOCUS24549 (fragment) [CAI9118752.1]
  OLC1_LOCUS3439 (fragment) [CAI9091533.1]
  OLC1_LOCUS849 [CAI9088226.1]
  OLC1_LOCUS849 [CAI9088224.1]
  OLC1_LOCUS4758 [CAI9093311.1]
  OLC1_LOCUS3175 [CAI9091185.1]
  OLC1_LOCUS3439 (fragment) [CAI9091534.1]
  OLC1_LOCUS4758 (fragment) [CAI9093312.1]
  OLC1_LOCUS849 [CAI9088225.1]
  OLC1_LOCUS24550 (fragment) [CAI9118753.1]
  OLC1_LOCUS24551 (fragment) [CAI9118754.1]
  OLC1_LOCUS23882 [CAI9117892.1]
  OLC1_LOCUS8440 (fragment) [CAI9098146.1]
PL4
  OLC1_LOCUS18802 [CAI9111385.1]
  OLC1_LOCUS18804 [CAI9111387.1]
  OLC1_LOCUS17784 (fragment) [CAI9110031.1]
  OLC1_LOCUS18804 (fragment) [CAI9111388.1]
  OLC1_LOCUS18805 [CAI9111389.1]
  OLC1_LOCUS18806 [CAI9111390.1]
  OLC1_LOCUS17785 (fragment) [CAI9110032.1]
  OLC1_LOCUS21691 (fragment) [CAI9115105.1]
  OLC1_LOCUS22491 [CAI9116110.1]
  OLC1_LOCUS19578 [CAI9112364.1]
  OLC1_LOCUS22490 [CAI9116109.1]
  OLC1_LOCUS19578 [CAI9112365.1]
  OLC1_LOCUS4220 [CAI9092594.1]
PL4+PL4
  OLC1_LOCUS22492 (fragment) [CAI9116111.1]
CE6
  OLC1_LOCUS21785 (fragment) [CAI9115214.1]
CE8
  OLC1_LOCUS14100 (fragment) [CAI9105393.1]
  OLC1_LOCUS16959 [CAI9108977.1]
  OLC1_LOCUS13694 [CAI9104866.1]
  OLC1_LOCUS18435 (fragment) [CAI9110891.1]
  OLC1_LOCUS13693 (fragment) [CAI9104865.1]
  OLC1_LOCUS18435 [CAI9110890.1]
  OLC1_LOCUS14101 (fragment) [CAI9105394.1]
  OLC1_LOCUS16956 [CAI9108974.1]
  OLC1_LOCUS14746 [CAI9106204.1]
  OLC1_LOCUS17565 [CAI9109748.1]
  OLC1_LOCUS16958 [CAI9108976.1]
  OLC1_LOCUS21241 (fragment) [CAI9114511.1]
  OLC1_LOCUS19389 [CAI9112140.1]
  OLC1_LOCUS21238 [CAI9114508.1]
  OLC1_LOCUS22971 [CAI9116766.1]
  OLC1_LOCUS21240 [CAI9114509.1]
  OLC1_LOCUS19389 (fragment) [CAI9112141.1]
  OLC1_LOCUS21240 (fragment) [CAI9114510.1]
  OLC1_LOCUS19834 [CAI9112693.1]
  OLC1_LOCUS8634 [CAI9098421.1]
  OLC1_LOCUS12617 [CAI9103458.1]
  OLC1_LOCUS8629 [CAI9098414.1]
  OLC1_LOCUS8632 (fragment) [CAI9098417.1]
  OLC1_LOCUS12615 [CAI9103451.1]
  OLC1_LOCUS12765 (fragment) [CAI9103654.1]
  OLC1_LOCUS865 [CAI9088246.1]
  OLC1_LOCUS6883 [CAI9096041.1]
  OLC1_LOCUS13443 [CAI9104537.1]
  OLC1_LOCUS8633 [CAI9098420.1]
  OLC1_LOCUS3824 [CAI9092060.1]
  OLC1_LOCUS3742 [CAI9091949.1]
  OLC1_LOCUS8259 (fragment) [CAI9097903.1]
  OLC1_LOCUS13003 [CAI9103966.1]
  OLC1_LOCUS12769 [CAI9103658.1]
  OLC1_LOCUS24722 [CAI9118959.1]
  OLC1_LOCUS6886 [CAI9096045.1]
  OLC1_LOCUS8631 [CAI9098416.1]
  OLC1_LOCUS12615 [CAI9103455.1]
  OLC1_LOCUS23773 [CAI9117764.1]
  OLC1_LOCUS5513 [CAI9094323.1]
  OLC1_LOCUS12615 [CAI9103452.1]
  OLC1_LOCUS520 [CAI9087781.1]
  OLC1_LOCUS12765 (fragment) [CAI9103653.1]
  OLC1_LOCUS12767 [CAI9103656.1]
  OLC1_LOCUS12768 [CAI9103657.1]
  OLC1_LOCUS13443 [CAI9104538.1]
  OLC1_LOCUS865 [CAI9088245.1]
  OLC1_LOCUS521 [CAI9087782.1]
  OLC1_LOCUS4194 (fragment) [CAI9092548.1]
  OLC1_LOCUS8633 [CAI9098419.1]
  OLC1_LOCUS13002 [CAI9103965.1]
  OLC1_LOCUS3825 [CAI9092061.1]
  OLC1_LOCUS24661 [CAI9118887.1]
  OLC1_LOCUS8630 [CAI9098415.1]
  OLC1_LOCUS12615 [CAI9103453.1]
  OLC1_LOCUS537 [CAI9087807.1]
  OLC1_LOCUS24725 (fragment) [CAI9118962.1]
  OLC1_LOCUS6883 [CAI9096040.1]
  OLC1_LOCUS12770 (fragment) [CAI9103660.1]
  OLC1_LOCUS12613 [CAI9103449.1]
  OLC1_LOCUS6884 (fragment) [CAI9096043.1]
  OLC1_LOCUS6700 [CAI9095809.1]
  OLC1_LOCUS10282 [CAI9100456.1]
  OLC1_LOCUS4194 [CAI9092547.1]
  OLC1_LOCUS9039 [CAI9098932.1]
  OLC1_LOCUS12615 [CAI9103457.1]
  OLC1_LOCUS8633 (fragment) [CAI9098418.1]
  OLC1_LOCUS6883 [CAI9096039.1]
  OLC1_LOCUS24724 [CAI9118961.1]
  OLC1_LOCUS12614 [CAI9103450.1]
  OLC1_LOCUS12769 [CAI9103659.1]
  OLC1_LOCUS13004 [CAI9103967.1]
  OLC1_LOCUS7877 (fragment) [CAI9097376.1]
  OLC1_LOCUS6883 [CAI9096042.1]
  OLC1_LOCUS12615 [CAI9103456.1]
  OLC1_LOCUS24723 [CAI9118960.1]
  OLC1_LOCUS3742 [CAI9091948.1]
  OLC1_LOCUS8259 [CAI9097902.1]
CE8+CE8
  OLC1_LOCUS13001 (fragment) [CAI9103964.1]
  OLC1_LOCUS12764 (fragment) [CAI9103652.1]
CE11
  OLC1_LOCUS7438 [CAI9096767.1]
CE13
  OLC1_LOCUS5987 [CAI9094907.1]
  OLC1_LOCUS3954 [CAI9092238.1]
  OLC1_LOCUS10992 (fragment) [CAI9101399.1]
CE13+CE13
  OLC1_LOCUS8498 [CAI9098224.1]
AA1
  OLC1_LOCUS15264 [CAI9106822.1]
  OLC1_LOCUS15352 [CAI9106920.1]
  OLC1_LOCUS14685 (fragment) [CAI9106125.1]
  OLC1_LOCUS15352 [CAI9106919.1]
  OLC1_LOCUS15264 [CAI9106821.1]
  OLC1_LOCUS15351 [CAI9106918.1]
  OLC1_LOCUS14686 (fragment) [CAI9106126.1]
  OLC1_LOCUS16270 [CAI9108131.1]
  OLC1_LOCUS16270 (fragment) [CAI9108132.1]
  OLC1_LOCUS15352 (fragment) [CAI9106921.1]
  OLC1_LOCUS20616 (fragment) [CAI9113649.1]
  OLC1_LOCUS20616 [CAI9113648.1]
  OLC1_LOCUS22707 [CAI9116404.1]
  OLC1_LOCUS22708 [CAI9116407.1]
  OLC1_LOCUS22707 [CAI9116405.1]
  OLC1_LOCUS22707 (fragment) [CAI9116406.1]
  OLC1_LOCUS22170 (fragment) [CAI9115700.1]
  OLC1_LOCUS8583 [CAI9098356.1]
  OLC1_LOCUS8547 [CAI9098301.1]
  OLC1_LOCUS8618 [CAI9098401.1]
  OLC1_LOCUS8587 [CAI9098360.1]
  OLC1_LOCUS3519 [CAI9091638.1]
  OLC1_LOCUS8584 (fragment) [CAI9098357.1]
  OLC1_LOCUS8618 (fragment) [CAI9098402.1]
  OLC1_LOCUS8546 [CAI9098300.1]
  OLC1_LOCUS3622 [CAI9091789.1]
  OLC1_LOCUS8585 [CAI9098358.1]
  OLC1_LOCUS13444 [CAI9104539.1]
  OLC1_LOCUS8546 [CAI9098299.1]
  OLC1_LOCUS518 [CAI9087779.1]
  OLC1_LOCUS8583 [CAI9098355.1]
  OLC1_LOCUS8545 [CAI9098298.1]
  OLC1_LOCUS8583 [CAI9098354.1]
  OLC1_LOCUS8586 [CAI9098359.1]
  OLC1_LOCUS3622 (fragment) [CAI9091790.1]
AA1+AA1
  OLC1_LOCUS15466 [CAI9107072.1]
AA2
  OLC1_LOCUS13970 (fragment) [CAI9105229.1]
  OLC1_LOCUS13610 [CAI9104741.1]
  OLC1_LOCUS18490 [CAI9110961.1]
  OLC1_LOCUS21947 [CAI9115411.1]
  OLC1_LOCUS21947 [CAI9115410.1]
  OLC1_LOCUS21947 [CAI9115412.1]
  OLC1_LOCUS8395 [CAI9098087.1]
  OLC1_LOCUS8395 [CAI9098086.1]
AA5
  OLC1_LOCUS23057 [CAI9116876.1]
  OLC1_LOCUS23053 [CAI9116871.1]
  OLC1_LOCUS23056 [CAI9116875.1]
  OLC1_LOCUS23055 (fragment) [CAI9116874.1]
  OLC1_LOCUS23054 [CAI9116873.1]
  OLC1_LOCUS19946 [CAI9112828.1]
  OLC1_LOCUS23053 [CAI9116872.1]
  OLC1_LOCUS4320 [CAI9092733.1]
  OLC1_LOCUS8559 [CAI9098322.1]
  OLC1_LOCUS10234 [CAI9100399.1]
  OLC1_LOCUS10911 (fragment) [CAI9101289.1]
  OLC1_LOCUS10912 [CAI9101290.1]
  OLC1_LOCUS11769 [CAI9102420.1]
AA6
  OLC1_LOCUS17136 [CAI9109191.1]
  OLC1_LOCUS17128 [CAI9109183.1]
  OLC1_LOCUS18310 [CAI9110723.1]
  OLC1_LOCUS18310 [CAI9110724.1]
  OLC1_LOCUS19459 [CAI9112222.1]
  OLC1_LOCUS448 (fragment) [CAI9087686.1]
  OLC1_LOCUS13396 [CAI9104472.1]
  OLC1_LOCUS448 [CAI9087685.1]
  OLC1_LOCUS9663 [CAI9099698.1]
  OLC1_LOCUS447 [CAI9087684.1]
  OLC1_LOCUS448 (fragment) [CAI9087687.1]
AAnc
  OLC1_LOCUS15639 [CAI9107287.1]
  OLC1_LOCUS14684 (fragment) [CAI9106122.1]
  OLC1_LOCUS17844 (fragment) [CAI9110108.1]
  OLC1_LOCUS14664 [CAI9106094.1]
  OLC1_LOCUS17844 [CAI9110107.1]
  OLC1_LOCUS14684 (fragment) [CAI9106124.1]
  OLC1_LOCUS14664 (fragment) [CAI9106093.1]
  OLC1_LOCUS14907 [CAI9106408.1]
  OLC1_LOCUS17843 [CAI9110106.1]
  OLC1_LOCUS17844 (fragment) [CAI9110109.1]
  OLC1_LOCUS16324 [CAI9108205.1]
  OLC1_LOCUS17295 [CAI9109374.1]
  OLC1_LOCUS14684 (fragment) [CAI9106123.1]
  OLC1_LOCUS23180 [CAI9117049.1]
  OLC1_LOCUS23180 (fragment) [CAI9117050.1]
  OLC1_LOCUS23180 (fragment) [CAI9117051.1]
  OLC1_LOCUS12621 [CAI9103464.1]
  OLC1_LOCUS5104 [CAI9093777.1]
  OLC1_LOCUS3822 [CAI9092058.1]
  OLC1_LOCUS4222 [CAI9092596.1]
CBM18+GH19
  OLC1_LOCUS16647 [CAI9108584.1]
  OLC1_LOCUS16649 [CAI9108586.1]
  OLC1_LOCUS16650 [CAI9108587.1]
  OLC1_LOCUS16651 [CAI9108588.1]
  OLC1_LOCUS16647 [CAI9108583.1]
  OLC1_LOCUS16648 [CAI9108585.1]
CBM20
  OLC1_LOCUS7840 [CAI9097323.1]
  OLC1_LOCUS7840 [CAI9097325.1]
  OLC1_LOCUS7840 (fragment) [CAI9097324.1]
  OLC1_LOCUS23510 [CAI9117453.1]
CBM20+CBM20+GH77
  OLC1_LOCUS9451 [CAI9099423.1]
  OLC1_LOCUS9451 [CAI9099424.1]
CBM22+CBM22
  OLC1_LOCUS18687 (fragment) [CAI9111225.1]
CBM22+GH10
  OLC1_LOCUS13227 (fragment) [CAI9104267.1]
CBM43
  OLC1_LOCUS19150 [CAI9111860.1]
  OLC1_LOCUS10964 [CAI9101366.1]
  OLC1_LOCUS1365 [CAI9088903.1]
  OLC1_LOCUS23748 [CAI9117730.1]
  OLC1_LOCUS52 [CAI9087151.1]
  OLC1_LOCUS1646 [CAI9089272.1]
  OLC1_LOCUS10975 [CAI9101378.1]
  OLC1_LOCUS1470 [CAI9089042.1]
  OLC1_LOCUS2612 [CAI9090452.1]
  OLC1_LOCUS1470 [CAI9089040.1]
  OLC1_LOCUS11951 [CAI9102632.1]
  OLC1_LOCUS617 [CAI9087908.1]
  OLC1_LOCUS52 [CAI9087150.1]
  OLC1_LOCUS1470 [CAI9089041.1]
  OLC1_LOCUS7219 [CAI9096470.1]
CBM45+CBM45
  OLC1_LOCUS22493 [CAI9116112.1]
  OLC1_LOCUS4508 [CAI9092974.1]
CBM45+CBM45+GH13
  OLC1_LOCUS4307 (fragment) [CAI9092719.1]
  OLC1_LOCUS4307 [CAI9092716.1]
  OLC1_LOCUS4307 (fragment) [CAI9092717.1]
CBM48
  OLC1_LOCUS18186 [CAI9110571.1]
  OLC1_LOCUS18554 [CAI9111040.1]
  OLC1_LOCUS18554 [CAI9111039.1]
  OLC1_LOCUS3207 [CAI9091231.1]
CBM48+GH13
  OLC1_LOCUS23208 [CAI9117090.1]
  OLC1_LOCUS22588 [CAI9116234.1]
  OLC1_LOCUS3183 [CAI9091194.1]
  OLC1_LOCUS9215 [CAI9099136.1]
  OLC1_LOCUS8188 [CAI9097798.1]
  OLC1_LOCUS7354 [CAI9096650.1]
CBM50
  OLC1_LOCUS17781 (fragment) [CAI9110028.1]
  OLC1_LOCUS21039 [CAI9114218.1]
  OLC1_LOCUS11845 [CAI9102505.1]
CBM50+CBM50
  OLC1_LOCUS13662 [CAI9104820.1]
CBM53+CBM53+CBM53+GT5
  OLC1_LOCUS65 [CAI9087174.1]
  OLC1_LOCUS65 [CAI9087173.1]
CBM92+GH5+CBM92+CBM92+GH5
  OLC1_LOCUS22669 (fragment) [CAI9116347.1]
CBM95+GT92
  OLC1_LOCUS2803 [CAI9090712.1]
CBMnc
  OLC1_LOCUS18179 [CAI9110561.1]
  OLC1_LOCUS20468 [CAI9113453.1]
  OLC1_LOCUS20468 [CAI9113452.1]
  OLC1_LOCUS20467 [CAI9113451.1]
  OLC1_LOCUS11425 [CAI9101972.1]
  OLC1_LOCUS572 [CAI9087852.1]
  OLC1_LOCUS1333 [CAI9088861.1]
  OLC1_LOCUS1931 [CAI9089610.1]
  OLC1_LOCUS1330 (fragment) [CAI9088858.1]
  OLC1_LOCUS572 [CAI9087853.1]
  OLC1_LOCUS1328 [CAI9088851.1]
  OLC1_LOCUS1333 [CAI9088862.1]
  OLC1_LOCUS1328 (fragment) [CAI9088855.1]
  OLC1_LOCUS574 [CAI9087855.1]
  OLC1_LOCUS3227 [CAI9091260.1]
  OLC1_LOCUS1328 (fragment) [CAI9088852.1]
  OLC1_LOCUS793 [CAI9088148.1]
  OLC1_LOCUS1327 [CAI9088849.1]
CBMnc+CBMnc
  OLC1_LOCUS254 [CAI9087411.1]
  OLC1_LOCUS254 [CAI9087410.1]
CBMnc+CBMnc+CBMnc+GH10
  OLC1_LOCUS22427 [CAI9116035.1]
  OLC1_LOCUS22427 [CAI9116036.1]
CBMnc+CBMnc+GH10
  OLC1_LOCUS22116 (fragment) [CAI9115627.1]
  OLC1_LOCUS22428 [CAI9116037.1]
  OLC1_LOCUS22116 (fragment) [CAI9115626.1]
  OLC1_LOCUS8710 [CAI9098525.1]
  OLC1_LOCUS8710 [CAI9098526.1]
CBMnc+GH10
  OLC1_LOCUS20544 (fragment) [CAI9113564.1]
  OLC1_LOCUS9625 (fragment) [CAI9099652.1]
  OLC1_LOCUS13227 [CAI9104266.1]
  OLC1_LOCUS13223 [CAI9104261.1]
CBMnc+GH29
  OLC1_LOCUS3869 [CAI9092119.1]

Name of this entry: Oldenlandia corymbosa var. corymbosa (part 2 of 2).